MapMan bin: External stimuli response > temperature > cold response
Species: Zea mays
Database: MapMan bin assignment (MapMan store resource 537)
Identifier: 26.4.3
Parent bin: External stimuli response > temperature
Child terms with annotated genes: External stimuli response > temperature > cold response > cold sensor (COLD1) (3); External stimuli response > temperature > cold response > cold-responsive mRNA chaperone (CSD) (1); External stimuli response > temperature > cold response > cold-responsive protein kinase (CRPK) (7); External stimuli response > temperature > cold response > ICE-CBF cold acclimation transcriptional cascade (3)

External stimuli response > temperature > cold response > cold sensor (COLD1) (3):
LOC100272676, Zm00001d002430, Zm00001d002431

External stimuli response > temperature > cold response > cold-responsive mRNA chaperone (CSD) (1):
- LOC100857032 (Cold shock protein 2)

External stimuli response > temperature > cold response > cold-responsive protein kinase (CRPK) (7):
LOC100273687 LOC100273918 LOC100280471 LOC100281753 LOC100194403 LOC100284829 LOC100304281

External stimuli response > temperature > cold response > ICE-CBF cold acclimation transcriptional cascade (3):
- LOC103652960 (transcription factor SCREAM2)
- LOC103648024 (transcription factor SCREAM2)
- LOC100193144 (uncharacterized LOC100193144)
